Pathway: Oxidative phosphorylation - Nilaparvata lugens (brown planthopper)
KEGG pathway nlu00190
Organism: Nilaparvata lugens (brown planthopper) (Eukaryotes > Animals > Insects > other Insecta)
Derived from the reference map by orthology, which does not show that the pathway is active here.
Class: Metabolism > Energy metabolism

[Reactions]
Succinate + Quinone => Fumarate + Hydroquinone. Quinone + Succinate <=> Hydroquinone + Fumarate (R02164, EC 1.3.5.1). Catalysed by succinate dehydrogenase (ubiquinone) flavoprotein subunit: SdhA (111053513); succinate dehydrogenase (ubiquinone) iron-sulfur subunit: SdhB (111043388); succinate dehydrogenase (ubiquinone) cytochrome b560 subunit: 120348872, 111046154; succinate dehydrogenase (ubiquinone) membrane anchor subunit: 120351293, SdhD (111046288).
Ubiquinone + NADH + H+ => Ubiquinol + NAD+. Ubiquinone + NADH + H+ + 4 H+ <=> Ubiquinol + NAD+ + 4 H+ (R11945, EC 7.1.1.2). Catalysed by NADH-ubiquinone oxidoreductase chain 1: ND1 (16216537); NADH-ubiquinone oxidoreductase chain 2: ND2 (16216538); NADH-ubiquinone oxidoreductase chain 3: ND3 (16216531); NADH-ubiquinone oxidoreductase chain 4: ND4 (16216533); NADH-ubiquinone oxidoreductase chain 4L: ND4L (16216534); NADH-ubiquinone oxidoreductase chain 5: 120352486, 120352971, ND5 (16216532); NADH-ubiquinone oxidoreductase chain 6: ND6 (16216535); NADH dehydrogenase (ubiquinone) Fe-S protein 1: ND-75 (111044521); NADH dehydrogenase (ubiquinone) Fe-S protein 2: ND-49 (111058946); NADH dehydrogenase (ubiquinone) Fe-S protein 3: 111063272, 111052655; NADH dehydrogenase (ubiquinone) Fe-S protein 7: 111059480; NADH dehydrogenase (ubiquinone) Fe-S protein 8: ND-23 (111050135); NADH dehydrogenase (ubiquinone) flavoprotein 1: ND-51 (120350673); NADH dehydrogenase (ubiquinone) flavoprotein 2: ND-24 (111048919).
Ubiquinone + Succinate <=> Ubiquinol + Fumarate (R13223, EC 1.3.5.1). Catalysed by succinate dehydrogenase (ubiquinone) flavoprotein subunit: SdhA; succinate dehydrogenase (ubiquinone) iron-sulfur subunit: SdhB.

[Other genes on the map]
111057299: NADH dehydrogenase [ubiquinone] iron-sulfur protein 4, mitochondrial [K03937]
ND-15 (111057300): uncharacterized protein LOC111057300 [K03938]
ND-13A (111059632): NADH dehydrogenase [ubiquinone] iron-sulfur protein 6, mitochondrial [K03939]
ND-MWFE (111048500): uncharacterized protein LOC111048500 [K03945]
ND-B8 (111050238): NADH dehydrogenase [ubiquinone] 1 alpha subcomplex subunit 2 [K03946]
ND-13B (111054974): NADH dehydrogenase [ubiquinone] 1 alpha subcomplex subunit 5 isoform X1 [K03949]
ND-B14 (111064418): NADH dehydrogenase [ubiquinone] 1 alpha subcomplex subunit 6 [K03950]
111049972: uncharacterized protein LOC111049972 isoform X1 [K03951]
111056830: NADH dehydrogenase [ubiquinone] 1 alpha subcomplex subunit 7 [K03951]
111047158: NADH dehydrogenase [ubiquinone] 1 alpha subcomplex subunit 8 [K03952]
ND-19 (111048167): NADH dehydrogenase [ubiquinone] 1 alpha subcomplex subunit 8 [K03952]
ND-39 (111052580): NADH dehydrogenase [ubiquinone] 1 alpha subcomplex subunit 9, mitochondrial [K03953]
ND-42 (111046068): NADH dehydrogenase [ubiquinone] 1 alpha subcomplex subunit 10, mitochondrial [K03954]
120348964: acyl carrier protein, mitochondrial-like [K03955]
111043216: acyl carrier protein, mitochondrial isoform X1 [K03955]
120353190: acyl carrier protein 2, mitochondrial-like [K03955]
ND-B14.7 (111054856): NADH dehydrogenase [ubiquinone] 1 alpha subcomplex subunit 11 [K03956]
111061641: probable NADH dehydrogenase [ubiquinone] 1 alpha subcomplex subunit 12 [K11352]
111057708: probable NADH dehydrogenase [ubiquinone] 1 alpha subcomplex subunit 12 [K11352]
120352996: NADH dehydrogenase [ubiquinone] 1 alpha subcomplex subunit 13-like [K11353]
120353018: NADH dehydrogenase [ubiquinone] 1 alpha subcomplex subunit 13-like [K11353]
111059873: NADH dehydrogenase [ubiquinone] 1 alpha subcomplex subunit 13 [K11353]
111047788: uncharacterized protein LOC111047788 isoform X1 [K03958]
ND-B12 (111048501): NADH dehydrogenase [ubiquinone] 1 beta subcomplex subunit 3 [K03959]
ND-B15 (120351704): uncharacterized protein LOC120351704 isoform X1 [K03960]
ND-SGDH (111056157): NADH dehydrogenase [ubiquinone] 1 beta subcomplex subunit 5, mitochondrial isoform X2 [K03961]
ND-B17 (111063832): NADH dehydrogenase [ubiquinone] 1 beta subcomplex subunit 6 isoform X1 [K03962]
ND-B18 (111046231): NADH dehydrogenase [ubiquinone] 1 beta subcomplex subunit 7 [K03963]
ND-ASHI (120350036): NADH dehydrogenase [ubiquinone] 1 beta subcomplex subunit 8, mitochondrial [K03964]
ND-B22 (111046025): NADH dehydrogenase [ubiquinone] 1 beta subcomplex subunit 9 [K03965]
120355786: NADH dehydrogenase [ubiquinone] 1 beta subcomplex subunit 10-like [K03966]
ND-PDSW (111046839): NADH dehydrogenase [ubiquinone] 1 beta subcomplex subunit 10 [K03966]
NP15.6 (111043231): NADH dehydrogenase [ubiquinone] 1 beta subcomplex subunit 11, mitochondrial [K11351]
ND-B14.5B (111053826): NADH dehydrogenase [ubiquinone] 1 subunit C2 [K03968]
RFeSP (111047414): cytochrome b-c1 complex subunit Rieske, mitochondrial [K00411; EC 7.1.1.8]
CYTB (16216536): cytochrome b [K00412]
Cyt-c1 (111046494): cytochrome c1, heme protein, mitochondrial [K00413]
UQCR-C2 (111063444): cytochrome b-c1 complex subunit 2, mitochondrial [K00415]
111045064: cytochrome b-c1 complex subunit 6, mitochondrial [K00416]
111056162: cytochrome b-c1 complex subunit 6, mitochondrial-like [K00416]
111053616: cytochrome b-c1 complex subunit 7-like [K00417]
UQCR-Q (111058810): cytochrome b-c1 complex subunit 8 [K00418]
111051249: protoheme IX farnesyltransferase, mitochondrial [K02257; EC 2.5.1.141]
COX3 (16216530): cytochrome c oxidase subunit III [K02262]
COX1 (16216526): cytochrome c oxidase subunit I [K02256; EC 7.1.1.9]
COX2 (16216527): cytochrome c oxidase subunit II [K02261]
111063822: cytochrome c oxidase subunit 4 isoform 1, mitochondrial isoform X1 [K02263]
111045402: cytochrome c oxidase subunit 4 isoform 2, mitochondrial [K02263]
111047701: cytochrome c oxidase subunit 4 isoform 1, mitochondrial [K02263]
111045039: cytochrome c oxidase subunit 5A, mitochondrial [K02264]
120356043: LOW QUALITY PROTEIN: cytochrome c oxidase subunit 5A, mitochondrial-like [K02264]
111056141: uncharacterized protein LOC111056141 [K02264]
111050153: cytochrome c oxidase subunit 5B, mitochondrial isoform X1 [K02265]
120350066: cytochrome c oxidase subunit 5B, mitochondrial-like [K02265]
111043888: cytochrome c oxidase subunit 6A1, mitochondrial [K02266]
111044422: cytochrome c oxidase subunit 13, mitochondrial [K02266]
111051710: cytochrome c oxidase subunit 6B2 isoform X2 [K02267]
111052934: cytochrome c oxidase subunit 6b-3 [K02267]
cype (111051659): cytochrome c oxidase subunit 6C [K02268]
120353062: uncharacterized protein LOC120353062 [K02270]
COX7C (111048871): cytochrome c oxidase subunit 7C, mitochondrial [K02272]
Cox11 (111049659): cytochrome c oxidase assembly protein COX11, mitochondrial [K02258]
111060004: cytochrome c oxidase assembly protein COX15 homolog [K02259; EC 1.17.99.9]
Cox17 (111056714): cytochrome c oxidase copper chaperone [K02260]
111063368: cytochrome c-like [K08738]
120355758: LOW QUALITY PROTEIN: ATP synthase subunit alpha, mitochondrial-like [K02132]
111049207: ATP synthase subunit alpha, mitochondrial [K02132]
ATPsynbeta (111044729): ATP synthase subunit beta, mitochondrial isoform X2 [K02133; EC 7.1.2.2]
111062579: ATP synthase subunit gamma, mitochondrial-like [K02136]
120353717: ATP synthase subunit gamma, mitochondrial-like [K02136]
ATPsyngamma (111046915): ATP synthase subunit gamma, mitochondrial [K02136]
ATPsyndelta (120353605): ATP synthase subunit delta, mitochondrial [K02134]
111049061: protein stunted isoform X1 [K02135]
ATPsynO (111048022): ATP synthase subunit O, mitochondrial [K02137]
ATP6 (16216529): ATP synthase F0 subunit 6 [K02126]
ATPsynB (111051202): ATP synthase subunit b, mitochondrial [K02127]
ATPsynC (111050335): ATP synthase lipid-binding protein, mitochondrial [K02128]
ATPsynD (111058442): ATP synthase subunit d, mitochondrial [K02138]
111063037: ATP synthase subunit e, mitochondrial [K02129]
120349570: LOW QUALITY PROTEIN: uncharacterized protein LOC120349570 [K02129]
ATPsynF (111064154): putative ATP synthase subunit f, mitochondrial [K02130]
111046602: ATP synthase subunit g, mitochondrial [K02140]
ATPsynCF6 (120350930): ATP synthase-coupling factor 6, mitochondrial [K02131]
Vha68-2 (111053189): V-type proton ATPase catalytic subunit A isoform X2 [K02145; EC 7.1.2.2]
Vha55 (111058393): V-type proton ATPase subunit B isoform X1 [K02147]
Vha44 (111043995): V-type proton ATPase subunit C [K02148]
Vha36-1 (111056177): V-type proton ATPase subunit D [K02149]
120352526: V-type proton ATPase subunit E 2-like [K02150]
111046646: V-type proton ATPase subunit E [K02150]
Vha26 (111049145): V-type proton ATPase subunit E [K02150]
Vha14-1 (111053502): V-type proton ATPase subunit F 1 [K02151]
120350711: V-type proton ATPase subunit G-like [K02152]
120355178: V-type proton ATPase subunit G-like [K02152]
120355273: V-type proton ATPase subunit G-like [K02152]
111054955: V-type proton ATPase subunit G isoform X1 [K02152]
111055144: V-type proton ATPase subunit G-like [K02152]
Vha13 (111059876): V-type proton ATPase subunit G [K02152]
VhaSFD (111043438): LOW QUALITY PROTEIN: V-type proton ATPase subunit H [K02144]
111044206: V-type proton ATPase 116 kDa subunit a1 [K02154]
Vha100-1 (111055204): V-type proton ATPase 116 kDa subunit a1 isoform X3 [K02154]
Vha100-2 (111058708): V-type proton ATPase 116 kDa subunit a1 isoform X1 [K02154]
Vha16-1 (111056018): V-type proton ATPase 16 kDa proteolipid subunit [K02155]
111061808: V-type proton ATPase subunit c'' [K03661]
VhaPPA1-1 (111064299): V-type proton ATPase 21 kDa proteolipid subunit [K03661]
VhaAC39-1 (111044953): V-type proton ATPase subunit d [K02146]
120355533: LOW QUALITY PROTEIN: V-type proton ATPase subunit d-like [K02146]
111059338: V-type proton ATPase subunit d [K02146]
111044555: V-type proton ATPase subunit e 2 isoform X2 [K02153]
VhaAC45 (111062793): V-type proton ATPase subunit S1 [K03662]
111045463: phospholysine phosphohistidine inorganic pyrophosphate phosphatase isoform X2 [K11725; EC 3.6.1.1, 3.1.3.-]
Nurf-38 (111050087): inorganic pyrophosphatase [K11726; EC 3.6.1.1]
111051179: inorganic pyrophosphatase [K11726; EC 3.6.1.1]
120350037: inorganic pyrophosphatase-like [K11726; EC 3.6.1.1]

[Modules complete in this genome]
NADH:ubiquinone oxidoreductase, mitochondria (M00142)
NADH dehydrogenase (ubiquinone) Fe-S protein/flavoprotein complex, mitochondria (M00143)
Succinate dehydrogenase (ubiquinone) (M00148)
Cytochrome bc1 complex respiratory unit (M00151)
Cytochrome c oxidase (M00154)
V-type ATPase, eukaryotes (M00160)
